L-proline degradation into L-glutamate in Rhodovulum adriaticum

Class: Amino-acid degradation. Proteins placed by automatic annotation (unreviewed entries).

Sub-pathway: L-glutamate from L-proline
Step 2 of 2: L-glutamate gamma-semialdehyde dehydrogenase (EC 1.2.1.88); proline dehydrogenase (EC 1.5.5.2). Genes: EV656_10769 (A0A4R2NL52)
  L-glutamate 5-semialdehyde + NAD(+) + H2O = L-glutamate + NADH + 2 H(+) [RHEA:30235]
  L-proline + a quinone = (S)-1-pyrroline-5-carboxylate + a quinol + H(+) [RHEA:23784]
